Pentose phosphate pathway in Arcticibacterium luteifluviistationis SM1504T

Genome GCF_003258705.1 (Bacteroidota); 6 of 8 orthologous groups present.

- Pgl, 6-phosphogluconolactonase (COG0363; EC 3.1.1.31): DJ013_RS00930 (WP_111369924.1, 255 aa), DJ013_RS16605 (WP_111373073.1, 640 aa), DJ013_RS20705 (WP_111373832.1, 238 aa)
  6-phospho-D-glucono-1,5-lactone + H2O = 6-phospho-D-gluconate + H(+)
- Gnd, 6-phosphogluconate dehydrogenase (COG0362; EC 1.1.1.44): DJ013_RS10580 (WP_229201337.1, 625 aa)
  6-phospho-D-gluconate + NADP(+) = D-ribulose 5-phosphate + CO2 + NADPH
- Rpe, Ribulose-5-phosphate 3-epimerase (COG0036; EC 5.1.3.1): DJ013_RS08625 (WP_111371359.1, 215 aa)
  D-ribulose 5-phosphate = D-xylulose 5-phosphate
- RpiB, Ribose 5-phosphate isomerase B (COG0698; EC 5.3.1.6): DJ013_RS13510 (WP_111374276.1, 143 aa)
  aldehydo-D-ribose 5-phosphate = D-ribulose 5-phosphate
- TktA, Transketolase (COG0021; EC 2.2.1.1): DJ013_RS22160 (WP_162628058.1, 53 aa)
  D-sedoheptulose 7-phosphate + D-glyceraldehyde 3-phosphate = aldehydo-D-ribose 5-phosphate + D-xylulose 5-phosphate
- TalB, Transaldolase (COG0176; EC 2.2.1.2): DJ013_RS03705 (WP_111370424.1, 218 aa), DJ013_RS05445 (WP_111370739.1, 218 aa)
  D-sedoheptulose 7-phosphate + D-glyceraldehyde 3-phosphate = D-erythrose 4-phosphate + beta-D-fructose 6-phosphate
Not found in this genome: Zwf (COG0364), RpiA (COG0120)
